Sulfur relay system - Labilibaculum antarcticum
KEGG pathway mbas04122
Organism: Labilibaculum antarcticum (Prokaryotes > Bacteria > Bacteroidota > Labilibaculum)
The steps and any description are KEGG's general ones. This genome's genes are matched to them by orthology.
Class: Genetic Information Processing > Folding, sorting and degradation

Ubiquitin and ubiquitin-like proteins (Ubls) are signalling messengers that control many cellular functions, such as cell proliferation, apoptosis, and DNA repair. It is suggested that Ub-protein modification evolved from prokaryotic sulfurtransfer systems. Molybdenum cofactor (Moco) and thiamin are sulfur-containing cofactors whose biosynthesis includes a key sulfur transfer step that uses unique sulfur carrier proteins, MoaD and ThiS. Ubiquitin, MoaD, and ThiS are all structurally related proteins whose C-termini are activated through adenylation by homologous E1-like enzymes. s2T biosynthesis may share similar chemistry with Moco and thiamin synthesis. In Saccharomyces cerevisiae, Urm1 and Uba4 function as part of a ubl protein conjugation system, though they have sequence homology to bacterial sulfur-transfer enzymes and the ability to function in sulfur transfer.

Interactions and regulation (reference wiring, genes placed by orthology)
* Key: -> activation, -| inhibition, => induced expression, =| repressed expression, --- binding, -+- dissociation, ..> indirect effect, -/- lost interaction, ... state change.
* ALGA_2676 [iscS] -> ALGA_2868 [TST]

Genes
* ALGA_0539: tRNA(5-methylaminomethyl-2-thiouridine)-methyltransferase [K00566; EC 2.8.1.13]
* ALGA_3677: tRNA(5-methylaminomethyl-2-thiouridine)-methyltransferase [K00566; EC 2.8.1.13]
* ALGA_2868: sulfurtransferase [K01011; EC 2.8.1.1, 2.8.1.2]
* ALGA_0391: molybdenum cofactor biosynthesis protein MoaC [K03637; EC 4.6.1.17]
* ALGA_0390: radical SAM protein [K03639; EC 4.1.99.22]
* ALGA_0392: molybdenum cofactor synthesis protein [K03831; EC 2.7.7.75]
* ALGA_2676: cysteine desulfurase NifS [K04487; EC 2.8.1.7]
